Organism: Oropetium thomaeum
Source: MapMan bin assignment (PLAZA 5.0)

Genes assigned to this bin (8):
Ot_Chr5_g05030, Ot_Chr7_g09567, Ot_Chr3_g12561, Ot_Chr3_g11780, Ot_Chr3_g26324, Ot_Chr2_g15979, Ot_Chr1_g19024, Ot_Chr6_gn36795

MapMan bin: Solute transport > channels > VIC superfamily > voltage-gated potassium cation channel (AKT/SKOR/GORK)
Identifier: 24.3.2.2
Parent bin: Solute transport > channels > VIC superfamily
